EMBL GEMs Clostridium grantii DSM 8605: Murein Biosynthesis
Organism: Clostridium grantii DSM 8605
4 reactions and 2 genes.
The model file names no subsystems; reactions are grouped by the subsystem or pathway that their identifiers have in BiGG, VMH, KEGG or MetaCyc, so a group may be only a fragment of its pathway.

1. Murein polymerizing transglycosylase
   2 Undecaprenyl-diphospho-N-acetylmuramoyl-(N-acetylglucosamine)-L-ala-D-glu-meso-2,6-diaminopimeloyl-D-ala-D-ala [cytosol] → 2 H+ [cytosol] + 2 Undecaprenyl diphosphate [cytosol] + Two linked disacharide pentapeptide murein units (uncrosslinked, middle of chain) [periplasm]
   Genes: WP_073337275.1

2. Murein crosslinking transpeptidase 1A:(A2pm->D-ala) (periplasm)
   Two linked disacharide pentapeptide murein units (uncrosslinked, middle of chain) → D-Alanine + Two disacharide linked murein units, pentapeptide crosslinked tetrapeptide (A2pm->D-ala) (middle of chain)  (periplasm)
   Genes: WP_073339929.1

3. Murein D,D-carboxypeptidase (murein5p5p) (periplasm), EC 3.4.16.4
   H2O + Two linked disacharide pentapeptide murein units (uncrosslinked, middle of chain) → D-Alanine + Two linked disacharide pentapeptide and tetrapeptide murein units (uncrosslinked, middle of chain)  (periplasm)

4. Murein D,D-carboxypeptidase (murein5p4p) (periplasm), EC 3.4.16.4
   H2O + Two linked disacharide pentapeptide and tetrapeptide murein units (uncrosslinked, middle of chain) → D-Alanine + Two linked disacharide tetrapeptide murein units (uncrosslinked, middle of chain)  (periplasm)

Genes: WP_073339929.1, WP_073337275.1